Salicylate biosynthesis

Organism: Oryza sativa Indica Group
Source: Plant Reactome R-OSI-1119261; GO: salicylic acid biosynthetic process (GO:0009697)

Inferred computationally, by protein orthology, from the curated rice pathway; names of forms and residue numbers follow that pathway's proteins.

Parent pathway: Secondary metabolism

Steps (the source gives no order):

Reaction 1: isochorismate synthase, plastid stroma
Reaction: CRSM -> isochorismate
Takes place in: plastid stroma
Catalyst: BGIOSGA030594, isochorismate synthase activity (EC 5.4.4.2)
Where:
  CRSM = chorismic acid
  isochorismate = isochorismic acid

Reaction 2: Phenylalanine ammonia-lyase
Reaction: L-Phe -> NH3 + trans-cinnamate
Takes place in: cytosol
Catalyst: phenylalanine ammonia-lyase, phenylalanine ammonia-lyase activity (EC 4.3.1.24)
Where:
  L-Phe = L-phenylalanine zwitterion
  trans-cinnamate = trans-cinnamic acid
  phenylalanine ammonia-lyase = any of BGIOSGA014705, ZB8, BGIOSGA005999, BGIOSGA014703, BGIOSGA006000, BGIOSGA018017
Follows, from another pathway: aromatic amino acid transferase (in Phenylalanine biosynthesis I)
Leads on, in another pathway, to: Trans-cinnamate 4-monooxygenase (in Phenylpropanoid biosynthesis, initial reactions)

Genes (7): BGIOSGA005999, BGIOSGA006000, BGIOSGA014703, BGIOSGA014705, BGIOSGA018017, BGIOSGA030594, ZB8